Organism: Sphingobium amiense. Proteins placed by automatic annotation (unreviewed entries).

Member: 7-carboxy-7-deazaguanine synthase (EC 4.3.99.3). Genes: queE (SAMIE_1024000, A0A494WEJ4)
  6-carboxy-5,6,7,8-tetrahydropterin + H(+) = 7-carboxy-7-carbaguanine + NH4(+) [RHEA:27974]
Member: 7-cyano-7-deazaguanine synthase (EC 6.3.4.20). Genes: queC (SAMIE_1024010, A0A494WDH4)
  7-carboxy-7-carbaguanine + NH4(+) + 2 ATP = 7-cyano-7-carbaguanine + 2 AMP + 2 diphosphate + 2 H(+) [RHEA:27982]

Pathway: 7-cyano-7-deazaguanine biosynthesis (purine metabolism) in Sphingobium amiense.
